MapMan bin: Enzyme classification > EC_6 ligases
Species: Trifolium pratense
Database: MapMan bin assignment (PLAZA 5.0)
Identifier: 50.6
Parent bin: Enzyme classification
Child terms with annotated genes: Enzyme classification > EC_6 ligases > EC_6.1 ligase forming carbon-oxygen bond (5); Enzyme classification > EC_6 ligases > EC_6.2 ligase forming carbon-sulfur bond (4); Enzyme classification > EC_6 ligases > EC_6.3 ligase forming carbon-nitrogen bond (1); Enzyme classification > EC_6 ligases > EC_6.5 ligase forming phosphoric ester bond (3)

Enzyme classification > EC_6 ligases > EC_6.1 ligase forming carbon-oxygen bond (5):
TPR.G22057, TPR.G21208, TPR.G24511, TPR.G27323, TPR.G31392

Enzyme classification > EC_6 ligases > EC_6.2 ligase forming carbon-sulfur bond (4):
TPR.G18595, TPR.G25571, TPR.G29897, TPR.G31747

Enzyme classification > EC_6 ligases > EC_6.3 ligase forming carbon-nitrogen bond (1):
TPR.G17539

Enzyme classification > EC_6 ligases > EC_6.5 ligase forming phosphoric ester bond (3):
TPR.G8175 TPR.G36772 TPR.G3233
